A KEGG organism pathway
Organism: Opisthocomus hoazin (hoatzin) (Eukaryotes > Animals > Birds > other Neoaves)
Genes are placed on KEGG's reference pathway by orthology. The organism may not use every step.

Reaction sequence 1:
Step 1: (6Z,9Z,12Z,15Z,18Z,21Z)-Tetracosahexaenoyl-CoA => (2E,6Z,9Z,12Z,15Z,18Z,21Z)-Tetracosaheptaenoyl-CoA. (6Z,9Z,12Z,15Z,18Z,21Z)-Tetracosahexaenoyl-CoA + Oxygen <=> (2E,6Z,9Z,12Z,15Z,18Z,21Z)-Tetracosaheptaenoyl-CoA + Hydrogen peroxide (R07934, EC 1.3.3.6). Catalysed by acyl-CoA oxidase: ACOX3 (104331084), ACOX1 (104337272).
Step 2: (2E,6Z,9Z,12Z,15Z,18Z,21Z)-Tetracosaheptaenoyl-CoA => (3R,6Z,9Z,12Z,15Z,18Z,21Z)-3-Hydroxytetracosahexaenoyl-CoA. (3R,6Z,9Z,12Z,15Z,18Z,21Z)-3-Hydroxytetracosahexaenoyl-CoA <=> (2E,6Z,9Z,12Z,15Z,18Z,21Z)-Tetracosaheptaenoyl-CoA + H2O (R07935, EC 4.2.1.119). Catalysed by (3R)-3-hydroxyacyl-CoA dehydrogenase / 3a,7a,12a-trihydroxy-5b-cholest-24-enoyl-CoA hydratase / enoyl-CoA hydratase 2: HSD17B4 (104339186).
Step 3: (3R,6Z,9Z,12Z,15Z,18Z,21Z)-3-Hydroxytetracosahexaenoyl-CoA => (6Z,9Z,12Z,15Z,18Z,21Z)-3-Oxotetracosahexaenoyl-CoA. (3R,6Z,9Z,12Z,15Z,18Z,21Z)-3-Hydroxytetracosahexaenoyl-CoA + NAD+ <=> (6Z,9Z,12Z,15Z,18Z,21Z)-3-Oxotetracosahexaenoyl-CoA + NADH + H+ (R07936, EC 1.1.1.-). Catalysed by (3R)-3-hydroxyacyl-CoA dehydrogenase / 3a,7a,12a-trihydroxy-5b-cholest-24-enoyl-CoA hydratase / enoyl-CoA hydratase 2: HSD17B4.
Step 4: (6Z,9Z,12Z,15Z,18Z,21Z)-3-Oxotetracosahexaenoyl-CoA => (4Z,7Z,10Z,13Z,16Z,19Z)-Docosahexaenoyl-CoA. (4Z,7Z,10Z,13Z,16Z,19Z)-Docosahexaenoyl-CoA + Acetyl-CoA <=> CoA + (6Z,9Z,12Z,15Z,18Z,21Z)-3-Oxotetracosahexaenoyl-CoA (R07937, EC 2.3.1.16, 2.3.1.176). Catalysed by acetyl-CoA acyltransferase 1: ACAA1 (104337185); sterol carrier protein 2: SCP2 (104334189).
Step 5: New starting compound: (6Z,9Z,12Z,15Z,18Z)-Tetracosapentaenoyl-CoA => (2E,6Z,9Z,12Z,15Z,18Z)-Tetracosahexaenoyl-CoA. (6Z,9Z,12Z,15Z,18Z)-Tetracosapentaenoyl-CoA + Oxygen <=> (2E,6Z,9Z,12Z,15Z,18Z)-Tetracosahexaenoyl-CoA + Hydrogen peroxide (R07950, EC 1.3.3.6). Catalysed by acyl-CoA oxidase: ACOX3, ACOX1.
Step 6: (2E,6Z,9Z,12Z,15Z,18Z)-Tetracosahexaenoyl-CoA => (3R,6Z,9Z,12Z,15Z,18Z)-3-Hydroxytetracosapentaenoyl-CoA. (3R,6Z,9Z,12Z,15Z,18Z)-3-Hydroxytetracosapentaenoyl-CoA <=> (2E,6Z,9Z,12Z,15Z,18Z)-Tetracosahexaenoyl-CoA + H2O (R07951, EC 4.2.1.119). Catalysed by (3R)-3-hydroxyacyl-CoA dehydrogenase / 3a,7a,12a-trihydroxy-5b-cholest-24-enoyl-CoA hydratase / enoyl-CoA hydratase 2: HSD17B4.
Step 7: (3R,6Z,9Z,12Z,15Z,18Z)-3-Hydroxytetracosapentaenoyl-CoA => (6Z,9Z,12Z,15Z,18Z)-3-Oxotetracosapentaenoyl-CoA. (3R,6Z,9Z,12Z,15Z,18Z)-3-Hydroxytetracosapentaenoyl-CoA + NAD+ <=> (6Z,9Z,12Z,15Z,18Z)-3-Oxotetracosapentaenoyl-CoA + NADH + H+ (R07952, EC 1.1.1.-). Catalysed by (3R)-3-hydroxyacyl-CoA dehydrogenase / 3a,7a,12a-trihydroxy-5b-cholest-24-enoyl-CoA hydratase / enoyl-CoA hydratase 2: HSD17B4.
Step 8: (6Z,9Z,12Z,15Z,18Z)-3-Oxotetracosapentaenoyl-CoA => (4Z,7Z,10Z,13Z,16Z)-Docosapentaenoyl-CoA. (4Z,7Z,10Z,13Z,16Z)-Docosapentaenoyl-CoA + Acetyl-CoA <=> CoA + (6Z,9Z,12Z,15Z,18Z)-3-Oxotetracosapentaenoyl-CoA (R07953, EC 2.3.1.16, 2.3.1.176). Catalysed by acetyl-CoA acyltransferase 1: ACAA1; sterol carrier protein 2: SCP2.

Further reactions:
- Palmitoyl-CoA => Hexadecanoic acid. Palmitoyl-CoA + H2O <=> CoA + Hexadecanoic acid (R01274, EC 3.1.2.2). Catalysed by acyl-coenzyme A thioesterase 7: ACOT7 (104333814).
- Palmitoyl-CoA => 3-Oxostearoyl-CoA + CO2 + CoA. Malonyl-CoA + Palmitoyl-CoA <=> 3-Oxostearoyl-CoA + CoA + CO2 (R07758, EC 2.3.1.199). Catalysed by elongation of very long chain fatty acids protein 6: ELOVL6 (104327253).
- 3-Oxostearoyl-CoA + NADPH + H+ => NADP+ + 3-Hydroxyoctadecanoyl-CoA. 3-Oxostearoyl-CoA + NADPH + H+ <=> 3-Hydroxyoctadecanoyl-CoA + NADP+ (R07759, EC 1.1.1.330). Catalysed by 17beta-estradiol 17-dehydrogenase / very-long-chain 3-oxoacyl-CoA reductase: HSD17B12 (104330177).
- 3-Hydroxyoctadecanoyl-CoA => (2E)-Octadecenoyl-CoA. 3-Hydroxyoctadecanoyl-CoA <=> (2E)-Octadecenoyl-CoA + H2O (R07760, EC 4.2.1.134). Catalysed by very-long-chain (3R)-3-hydroxyacyl-CoA dehydratase: HACD1 (104332525), HACD4 (104336586), HACD2 (104337355), HACD3 (104339298).
- NADPH + H+ + (2E)-Octadecenoyl-CoA => Stearoyl-CoA. (2E)-Octadecenoyl-CoA + NADPH + H+ <=> Stearoyl-CoA + NADP+ (R07761, EC 1.3.1.93). Catalysed by very-long-chain enoyl-CoA reductase: TECR (104335443).
- Stearoyl-CoA => Oleoyl-CoA. Stearoyl-CoA + 2 Ferrocytochrome b5 + Oxygen + 2 H+ <=> Oleoyl-CoA + 2 Ferricytochrome b5 + 2 H2O (R02222, EC 1.14.19.1). Catalysed by stearoyl-CoA desaturase (Delta-9 desaturase): SCD5 (104338493), SCD (104339426).
- Oleoyl-CoA => (9Z)-Octadecenoic acid. Oleoyl-CoA + H2O <=> CoA + (9Z)-Octadecenoic acid (R08176, EC 3.1.2.2). Catalysed by acyl-coenzyme A thioesterase 7: ACOT7.
- Linoleoyl-CoA => gamma-Linolenoyl-CoA. Linoleoyl-CoA + 2 Ferrocytochrome b5 + Oxygen + 2 H+ <=> gamma-Linolenoyl-CoA + 2 Ferricytochrome b5 + 2 H2O (R03814, EC 1.14.19.3). Catalysed by acyl-CoA 6-desaturase (Delta-6 desaturase): FADS2 (104339401).
- gamma-Linolenoyl-CoA => (6Z,9Z,12Z)-Octadecatrienoic acid. gamma-Linolenoyl-CoA + H2O <=> CoA + (6Z,9Z,12Z)-Octadecatrienoic acid (R08181, EC 3.1.2.2). Catalysed by acyl-coenzyme A thioesterase 7: ACOT7.
- Linoleoyl-CoA => Linoleate. Linoleoyl-CoA + H2O <=> CoA + Linoleate (R08177, EC 3.1.2.2). Catalysed by acyl-coenzyme A thioesterase 7: ACOT7.
- (9Z,12Z,15Z)-Octadecatrienoyl-CoA => (6Z,9Z,12Z,15Z)-Octadecatetraenoyl-CoA. (9Z,12Z,15Z)-Octadecatrienoyl-CoA + 2 Ferrocytochrome b5 + Oxygen + 2 H+ <=> (6Z,9Z,12Z,15Z)-Octadecatetraenoyl-CoA + 2 Ferricytochrome b5 + 2 H2O (R07933, EC 1.14.19.3). Catalysed by acyl-CoA 6-desaturase (Delta-6 desaturase): FADS2.
- (9Z,12Z,15Z)-Octadecatrienoyl-CoA => (9Z,12Z,15Z)-Octadecatrienoic acid. (9Z,12Z,15Z)-Octadecatrienoyl-CoA + H2O <=> CoA + (9Z,12Z,15Z)-Octadecatrienoic acid (R08178, EC 3.1.2.2). Catalysed by acyl-coenzyme A thioesterase 7: ACOT7.
- Oleoyl-CoA => (6Z,9Z)-Octadecadienoyl-CoA. Oleoyl-CoA + 2 Ferrocytochrome b5 + Oxygen + 2 H+ <=> (6Z,9Z)-Octadecadienoyl-CoA + 2 Ferricytochrome b5 + 2 H2O (R12167, EC 1.14.19.3). Catalysed by acyl-CoA 6-desaturase (Delta-6 desaturase): FADS2.
- Stearoyl-CoA => Octadecanoic acid. Stearoyl-CoA + H2O <=> CoA + Octadecanoic acid (R08174, EC 3.1.2.2). Catalysed by acyl-coenzyme A thioesterase 7: ACOT7.
- (9Z,12Z,15Z,18Z,21Z)-Tetracosapentaenoyl-CoA => (6Z,9Z,12Z,15Z,18Z,21Z)-Tetracosahexaenoyl-CoA. (9Z,12Z,15Z,18Z,21Z)-Tetracosapentaenoyl-CoA + 2 Ferrocytochrome b5 + Oxygen + 2 H+ <=> (6Z,9Z,12Z,15Z,18Z,21Z)-Tetracosahexaenoyl-CoA + 2 Ferricytochrome b5 + 2 H2O (R11110, EC 1.14.19.3). Catalysed by acyl-CoA 6-desaturase (Delta-6 desaturase): FADS2.
- (9Z,12Z,15Z,18Z)-Tetracosatetraenoyl-CoA => (6Z,9Z,12Z,15Z,18Z)-Tetracosapentaenoyl-CoA. (9Z,12Z,15Z,18Z)-Tetracosatetraenoyl-CoA + 2 Ferrocytochrome b5 + Oxygen + 2 H+ <=> (6Z,9Z,12Z,15Z,18Z)-Tetracosapentaenoyl-CoA + 2 Ferricytochrome b5 + 2 H2O (R11111, EC 1.14.19.3). Catalysed by acyl-CoA 6-desaturase (Delta-6 desaturase): FADS2.
- Icosenoyl-CoA => (8Z,11Z)-Icosadienoyl-CoA. Icosenoyl-CoA + 2 Ferrocytochrome b5 + Oxygen + 2 H+ <=> (8Z,11Z)-Icosadienoyl-CoA + 2 Ferricytochrome b5 + 2 H2O (R12168, EC 1.14.19.3). Catalysed by acyl-CoA 6-desaturase (Delta-6 desaturase): FADS2.
- (8Z,11Z)-Icosadienoyl-CoA => (5Z,8Z,11Z)-Icosatrienoyl-CoA. (8Z,11Z)-Icosadienoyl-CoA + 2 Ferrocytochrome b5 + Oxygen + 2 H+ <=> (5Z,8Z,11Z)-Icosatrienoyl-CoA + 2 Ferricytochrome b5 + 2 H2O (R12169, EC 1.14.19.44). Catalysed by acyl-CoA (8-3)-desaturase (Delta-5 desaturase): 104339400, FADS1 (104339408).
- (11Z,14Z,17Z)-Icosatrienoyl-CoA => (8Z,11Z,14Z,17Z)-Icosatetraenoyl-CoA. (11Z,14Z,17Z)-Icosatrienoyl-CoA + 2 Ferrocytochrome b5 + Oxygen + 2 H+ <=> (8Z,11Z,14Z,17Z)-Icosatetraenoyl-CoA + 2 Ferricytochrome b5 + 2 H2O (R12170, EC 1.14.19.3). Catalysed by acyl-CoA 6-desaturase (Delta-6 desaturase): FADS2.
- (8Z,11Z,14Z,17Z)-Icosatetraenoyl-CoA => (5Z,8Z,11Z,14Z,17Z)-Icosapentaenoyl-CoA. (8Z,11Z,14Z,17Z)-Icosatetraenoyl-CoA + 2 Ferrocytochrome b5 + Oxygen + 2 H+ <=> (5Z,8Z,11Z,14Z,17Z)-Icosapentaenoyl-CoA + 2 Ferricytochrome b5 + 2 H2O (R11060, EC 1.14.19.44). Catalysed by acyl-CoA (8-3)-desaturase (Delta-5 desaturase): 104339400, FADS1.
- (11Z,14Z)-Icosadienoyl-CoA => 8,11,14-Eicosatrienoyl-CoA. (11Z,14Z)-Icosadienoyl-CoA + 2 Ferrocytochrome b5 + Oxygen + 2 H+ <=> 8,11,14-Eicosatrienoyl-CoA + 2 Ferricytochrome b5 + 2 H2O (R12171, EC 1.14.19.3). Catalysed by acyl-CoA 6-desaturase (Delta-6 desaturase): FADS2.
- 8,11,14-Eicosatrienoyl-CoA => Arachidonyl-CoA. 8,11,14-Eicosatrienoyl-CoA + 2 Ferrocytochrome b5 + Oxygen + 2 H+ <=> Arachidonyl-CoA + 2 Ferricytochrome b5 + 2 H2O (R11059, EC 1.14.19.44). Catalysed by acyl-CoA (8-3)-desaturase (Delta-5 desaturase): 104339400, FADS1.
- Palmitoyl-CoA => Sapienoyl-CoA. Palmitoyl-CoA + 2 Ferrocytochrome b5 + Oxygen + 2 H+ <=> Sapienoyl-CoA + 2 Ferricytochrome b5 + 2 H2O (R12172, EC 1.14.19.3). Catalysed by acyl-CoA 6-desaturase (Delta-6 desaturase): FADS2.
- Palmitoyl-CoA => Palmitoleoyl-CoA. Palmitoyl-CoA + 2 Ferrocytochrome b5 + Oxygen + 2 H+ <=> Palmitoleoyl-CoA + 2 Ferricytochrome b5 + 2 H2O (R12173, EC 1.14.19.1). Catalysed by stearoyl-CoA desaturase (Delta-9 desaturase): SCD5, SCD.

Other genes on the map:
- ELOVL1 (104338814): elongation of very long chain fatty acids protein 1 isoform X1 [K10247; EC 2.3.1.199]
- ELOVL2 (104326707): elongation of very long chain fatty acids protein 2 [K10205; EC 2.3.1.199]
- ELOVL4 (104330427): elongation of very long chain fatty acids protein 4 [K10249; EC 2.3.1.199]
- 104333015: elongation of very long chain fatty acids protein 4-like [K10249; EC 2.3.1.199]
- ELOVL5 (104336489): elongation of very long chain fatty acids protein 5 [K10244; EC 2.3.1.199]
- ELOVL7 (104337717): elongation of very long chain fatty acids protein 7 [K10250; EC 2.3.1.199]
- 104328112: acyl-coenzyme
- 104328188: acyl-coenzyme
- 104328189: acyl-coenzyme
- 104328190: acyl-coenzyme
- 104328192: putative acyl-coenzyme
- 104328517: uncharacterized protein LOC104328517 [K00659; EC 2.3.1.65, 3.1.2.27, 3.1.2.2]

Name of this pathway: Biosynthesis of unsaturated fatty acids - Opisthocomus hoazin (hoatzin)
KEGG pathway oha01040
Class: Metabolism > Lipid metabolism

Modules complete in this genome:
- Fatty acid elongation in endoplasmic reticulum (M00415)
- beta-Oxidation, peroxisome, VLCFA (M00861)
